Pathway: Galactose metabolism - Kribbella sp. CA-293567
KEGG pathway kri00052
Organism: Kribbella sp. CA-293567 (Prokaryotes > Bacteria > Actinomycetota > Kribbella)
Derived from the reference map by orthology, which does not show that the pathway is active here.
Only part of this genome's gene assignments is listed here.
Class: Metabolism > Carbohydrate metabolism

## Galactose degradation, Leloir pathway, galactose => alpha-D-glucose-1P (module M00632, complete in this genome)
Step 1: D-Galactose <=> alpha-D-Galactose (R10619, EC 5.1.3.3). Catalysed by aldose 1-epimerase: OX958_10890.
Step 2: alpha-D-Galactose => alpha-D-Galactose 1-phosphate. ATP + alpha-D-Galactose <=> ADP + alpha-D-Galactose 1-phosphate (R01092, EC 2.7.1.6). Catalysed by galactokinase: galK (OX958_30000).
Step 3: alpha-D-Galactose 1-phosphate + UDP-glucose <=> UDP-alpha-D-galactose + D-Glucose 1-phosphate. UDP-glucose + alpha-D-Galactose 1-phosphate <=> D-Glucose 1-phosphate + UDP-alpha-D-galactose (R00955, EC 2.7.7.12). Catalysed by UDPglucose--hexose-1-phosphate uridylyltransferase: galT (OX958_29995).
Step 4: UDP-alpha-D-galactose <=> UDP-glucose. UDP-glucose <=> UDP-alpha-D-galactose (R00291, EC 5.1.3.2). Catalysed by UDP-glucose 4-epimerase: OX958_01950.

## Further reactions
- alpha-D-Glucose <=> alpha-D-Glucose 6-phosphate. ATP + alpha-D-Glucose <=> ADP + alpha-D-Glucose 6-phosphate (R01786, EC 2.7.1.2). Catalysed by glucokinase: OX958_22025.
- Sucrose => D-Glucose + D-Fructose. Sucrose + H2O <=> D-Fructose + D-Glucose (R00801, EC 3.2.1.20). Catalysed by alpha-glucosidase: OX958_30165.
- D-Glucose 1-phosphate <=> alpha-D-Glucose 6-phosphate (R00959, EC 5.4.2.2). Catalysed by phosphoglucomutase: pgm (OX958_13970).

## Modules complete in this genome
- Galactose degradation, Leloir pathway, galactose => alpha-D-glucose-1P (M00632)
- UDP-Gal biosynthesis, Gal => UDP-Gal (M00554)
